Disease: INTELLECTUAL DEVELOPMENTAL DISORDER WITH PAROXYSMAL DYSKINESIA OR SEIZURES
Species: Mus musculus
Database: Rat Genome Database disease ontology annotations
Description: An autosomal recessive complex neurologic disorder characterized by global developmental delay with impaired intellectual development and language delay.
Identifier: DOID:9007371
Synonyms: IDDPADS
Parent terms: is a Neurodevelopmental Disorders; is a brain disease
Evidence codes: ISO sequence orthology

Genes annotated directly (1):
- Pde2a (phosphodiesterase 2A, cGMP-stimulated): ISO from OMIM; ISO from ClinVar PMID:25741868
